Organism: Brachybacterium alimentarium. Proteins placed by automatic annotation (unreviewed entries).

Sub-pathway: D-fructose 6-phosphate from N-acetylneuraminate
Step 3 of 5: N-acylglucosamine-6-phosphate 2-epimerase (EC 5.1.3.9). Genes: nanE (CIK66_17400, A0A2A3YDE2), nanE (CIK66_05560, A0A2A3YLD0)
  an N-acyl-D-glucosamine 6-phosphate = an N-acyl-D-mannosamine 6-phosphate [RHEA:23932]
Step 5 of 5: glucosamine-6-phosphate deaminase (EC 3.5.99.6). Genes: nagB (CIK66_08220, A0A2A3YIV2)
  alpha-D-glucosamine 6-phosphate + H2O = beta-D-fructose 6-phosphate + NH4(+) [RHEA:12172]

Pathway: N-acetylneuraminate degradation (amino-sugar metabolism) in Brachybacterium alimentarium.
